One subsystem of 10181 (GEMsforTrophicLevels), a genome-scale metabolic model of Heterocephalus glaber: 93 reactions and 128 genes.

1. HMR_7654, EC 2.7.4.21
   5-pp-inspP5 + H2O => H+ + myo-inositol-hexakisphosphate + Pi  (nucleus)
   Genes: Ppip5k2 or Ip6k1 or Ip6k2 or Ppip5k1 or ENSHGLG00000017231

2. HMR_8800, EC 2.7.1.151
   1D-myo-inositol-1,3,4,6-tetrakisphosphate + ATP => 1D-myo-inositol-1,3,4,5,6-pentakisphosphate + ADP + H+  (nucleus)
   Genes: ENSHGLG00000004798 or ENSHGLG00000010801 or Ipmk

3. HMR_8836, EC 2.7.4.21
   1D-myo-inositol-bisdiphosphate-tetrakisphosphate + 2 H2O => 1D-myo-inositol-1,3,4,5,6-pentakisphosphate + H+ + Pi + PPi  (nucleus)
   Genes: Ppip5k2 or Ip6k1 or Ip6k2 or Ppip5k1 or ENSHGLG00000017231

4. Phosphatidylinositol 4-Phosphate 3-Kinase, Endoplasmic Reticulum, EC 2.7.1.68
   ATP + 1-phosphatidyl-1D-myo-inositol-4-phosphate => ADP + H+ + 1-phosphatidyl-1D-myo-inositol-3,4-bisphosphate  (endoplasmic reticulum)
   Genes: Pik3c2b
   Evidence: PMID 9830063

5. HMR_0663, EC 3.1.4.11
   H2O + PI pool => 1,2-diacylglycerol-LD-PI pool + H+ + inositol-1-phosphate  (cytosol)
   Genes: Plcg1 or Plcl2 or ENSHGLG00000007346 or Plcd4 or ENSHGLG00000010738 or Plcb2 or ENSHGLG00000013624 or Plcb3 or ENSHGLG00000014242 or Plcd3 or Plcl1 or ENSHGLG00000017046 or Plch1 or Plcb1 or Plcb4 or Plcd1
   Evidence: PMID 11509606, 7356635

6. HMR_4308, EC 5.5.1.4
   inositol-1-phosphate => glucose-6-phosphate  (cytosol)
   Genes: Isyna1
   Evidence: PMID 12941308

7. HMR_6572, EC 5.5.1.4
   glucose-6-phosphate => 1D-myo-inositol-3-phosphate  (cytosol)
   Genes: Isyna1

8. HMR_6571, EC 3.1.3.25
   1D-myo-inositol-3-phosphate + H2O => inositol + Pi  (cytosol)
   Genes: Bpnt2 or Impa1 or Impa2

9. HMR_6539, EC 1.13.99.1
   inositol + O2 => glucuronate + H+ + H2O  (cytosol)
   Genes: ENSHGLG00000016408
   Evidence: PMID 15504367, 2226462, 6822903

10. HMR_6540, EC 3.1.3.25
   H2O + inositol-1-phosphate => inositol + Pi  (cytosol)
   Genes: Bpnt2 or Impa1 or Impa2
   Evidence: PMID 1319157, 2829849, 2906139, 2999094

11. HMR_6542, EC 2.7.1.137
   ATP + PI pool => 1-phosphatidyl-1D-myo-inositol-3-phosphate + ADP + H+  (cytosol)
   Genes: Pik3c3

12. HMR_6543, EC 3.1.3.64
   1-phosphatidyl-1D-myo-inositol-3-phosphate + H2O => PI pool + Pi  (cytosol)
   Genes: Mtm1 or Mtmr12 or ENSHGLG00000010043 or ENSHGLG00000018665
   Evidence: PMID 7556092

13. HMR_6546, EC 2.7.1.67
   ATP + PI pool => 1-phosphatidyl-1D-myo-inositol-4-phosphate + ADP + H+  (cytosol)
   Genes: ENSHGLG00000001184 or Pi4k2b or Pi4kb or Pi4k2a
   Evidence: PMID 7556092

14. HMR_6547, EC 3.1.3.-
   1-phosphatidyl-1D-myo-inositol-4-phosphate + H2O => PI pool + Pi  (cytosol)
   Genes: Mtmr1 or Plppr5 or LOC101713458 or ENSHGLG00000002452 or Tns2 or Ptpdc1 or Mtmr7 or ENSHGLG00000004229 or LOC101700514 or Nt5dc3 or ENSHGLG00000004940 or Nt5m or Nt5c or Inppl1 or Sgpp1 or Inpp5f or Phpt1 or Plpp7 or Ptprq or Pmpca or ENSHGLG00000012958 or ENSHGLG00000013182 or Ctdspl2 or Mtmr2 or Mtmr6 or Sacm1l or ENSHGLG00000017089 or Mtmr14 or Sgpp2 or ENSHGLG00000020865
   Evidence: PMID 7556092

15. HMR_6579, EC 2.7.1.68
   ATP + PI pool => 1-phosphatidyl-1D-myo-inositol-5-phosphate + ADP + H+  (cytosol)
   Genes: ENSHGLG00000003632 or Pip5k1a or Pip5k1b or Pip5k1c or ENSHGLG00000017850 or Pip5kl1
   Evidence: PMID 9211928, 10231032, 11493657, 10358929

16. HMR_6554, EC 2.7.1.149
   1-phosphatidyl-1D-myo-inositol-5-phosphate + ATP => ADP + H+ + phosphatidylinositol-4,5-bisphosphate  (cytosol)
   Genes: Pip4k2a or Pip4k2b or Pip4k2c
   Evidence: PMID 9356448, 7567999, 11756679, 9295334, 7556092

17. HMR_6552, EC 3.1.3.36
   H2O + phosphatidylinositol-4,5-bisphosphate => 1-phosphatidyl-1D-myo-inositol-4-phosphate + Pi  (cytosol)
   Genes: Ocrl or Synj1 or Synj2 or Inpp5b or Inpp5e

18. HMR_6548, EC 2.7.1.154
   1-phosphatidyl-1D-myo-inositol-4-phosphate + ATP => 1-phosphatidyl-1D-myo-inositol-3,4-bisphosphate + ADP + H+  (cytosol)
   Genes: (Pik3c2a and Pik3c2b) or Pik3c2g or ENSHGLG00000006806 or Pik3r5

19. 1-Phosphatidyl-1D-Myo-Inositol-3, 4-Bisphosphate 4-Phosphohydrolase, EC 3.1.3.66
   1-phosphatidyl-1D-myo-inositol-3,4-bisphosphate + H2O => 1-phosphatidyl-1D-myo-inositol-3-phosphate + Pi  (cytosol)
   Genes: Inpp4b or Inpp4a

20. HMR_6544, EC 2.7.1.150
   1-phosphatidyl-1D-myo-inositol-3-phosphate + ATP => 1-phosphatidyl-myo-inositol-3,5-bisphosphate + ADP + H+  (cytosol)
   Genes: Pikfyve
   Evidence: PMID 9211928, 10231032, 11493657, 10358929

21. HMR 6545, EC 3.1.3.-
   1-phosphatidyl-myo-inositol-3,5-bisphosphate + H2O => 1-phosphatidyl-1D-myo-inositol-3-phosphate + Pi  (cytosol)
   Genes: Mtmr1 or Asb12 or Plppr5 or LOC101713458 or ENSHGLG00000002452 or Tns2 or Ptpdc1 or Mtmr7 or ENSHGLG00000004229 or LOC101700514 or Nt5dc3 or ENSHGLG00000004940 or Nt5m or Nt5c or Inppl1 or Sgpp1 or Inpp5f or Phpt1 or Plpp7 or Ptprq or Pmpca or ENSHGLG00000012958 or ENSHGLG00000013182 or Ctdspl2 or Mtmr2 or Mtmr6 or Sacm1l or ENSHGLG00000017089 or Mtmr14 or Sgpp2 or ENSHGLG00000020865

22. HMR_8813, EC 2.7.1.68
   1-phosphatidyl-1D-myo-inositol-3-phosphate + ATP => 1-phosphatidyl-1D-myo-inositol-3,4-bisphosphate + ADP + H+  (cytosol)
   Genes: ENSHGLG00000003632 or Pip5k1a or Pip5k1b or Pip5k1c or ENSHGLG00000017850 or Pip5kl1

23. Phosphatidylinositol-3, 4, 5-Trisphosphate 3-Phosphatase, EC 3.1.3.67
   1-phosphatidyl-1D-myo-inositol-3,4-bisphosphate + H2O => 1-phosphatidyl-1D-myo-inositol-4-phosphate + Pi  (cytosol)
   Genes: ENSHGLG00000000143 or ENSHGLG00000000962 or ENSHGLG00000007483 or Pten

24. HMR_6551, EC 2.7.1.68
   1-phosphatidyl-1D-myo-inositol-4-phosphate + ATP => ADP + H+ + phosphatidylinositol-4,5-bisphosphate  (cytosol)
   Genes: ENSHGLG00000003632 or Pip5k1a or Pip5k1b or Pip5k1c or ENSHGLG00000017850 or Pip5kl1

25. HMR_6553, EC 3.1.3.78
   H2O + phosphatidylinositol-4,5-bisphosphate => 1-phosphatidyl-1D-myo-inositol-5-phosphate + Pi  (cytosol)
   Genes: Pip4p1 or ENSHGLG00000011605 or Pip4p2 or ENSHGLG00000019196

26. Phosphatidylinositol-3, 4, 5-Trisphosphate 3-Phosphatase, EC 3.1.3.67
   1-phosphatidyl-1D-myo-inositol-5-phosphate + H2O => PI pool + Pi  (cytosol)
   Genes: ENSHGLG00000000143 or ENSHGLG00000000962 or ENSHGLG00000007483 or Pten
   Evidence: PMID 7556092, 9367831

27. HMR_6587, EC 2.7.1.137
   1-phosphatidyl-1D-myo-inositol-5-phosphate + ATP => 1-phosphatidyl-myo-inositol-3,5-bisphosphate + ADP + H+  (cytosol)
   Genes: Pik3c3
   Evidence: PMID 9211928, 9043658, 11493657, 10358929

28. HMR_8824, EC 2.7.1.137
   1-phosphatidyl-1D-myo-inositol-5-phosphate + ATP => ADP + H+ + phosphatidylinositol-3,5-bisphosphate  (cytosol)
   Genes: Pik3c3

29. HMR_6591, EC 3.1.3.-
   H2O + phosphatidylinositol-3,5-bisphosphate => 1-phosphatidyl-1D-myo-inositol-5-phosphate + Pi  (cytosol)
   Genes: Mtmr1 or Plppr5 or LOC101713458 or ENSHGLG00000002452 or Tns2 or Ptpdc1 or Mtmr7 or ENSHGLG00000004229 or LOC101700514 or Nt5dc3 or ENSHGLG00000004940 or Nt5m or Nt5c or Inppl1 or Sgpp1 or Inpp5f or Phpt1 or Plpp7 or Ptprq or Pmpca or ENSHGLG00000012958 or ENSHGLG00000013182 or Ctdspl2 or Mtmr2 or Mtmr6 or Sacm1l or ENSHGLG00000017089 or Mtmr14 or Sgpp2 or ENSHGLG00000020865
   Evidence: PMID 7556092

30. 1-Phosphatidylinositol-4-Phosphate 5-Kinase, EC 2.7.1.68
   ATP + phosphatidylinositol-3,5-bisphosphate => ADP + H+ + phosphatidylinositol-3,4,5-trisphosphate  (cytosol)
   Genes: ENSHGLG00000003632 or Pip5k1a or Pip5k1b or Pip5k1c or ENSHGLG00000017850 or Pip5kl1
   Evidence: PMID 9211928, 10231032, 11493657, 10358929

31. HMR_6556, EC 3.1.3.67
   H2O + phosphatidylinositol-3,4,5-trisphosphate => phosphatidylinositol-4,5-bisphosphate + Pi  (cytosol)
   Genes: ENSHGLG00000000143 or ENSHGLG00000000962 or ENSHGLG00000007483 or Pten

32. HMR_6555, EC 2.7.1.153
   ATP + phosphatidylinositol-4,5-bisphosphate => ADP + H+ + phosphatidylinositol-3,4,5-trisphosphate  (cytosol)
   Genes: ((ENSHGLG00000002414 or Pik3ca or ENSHGLG00000019194) and Pik3r1) or Pik3r3 or Pik3r2 or Pik3cd or ENSHGLG00000006806 or Pik3r5 or Pik3cg or Pik3cb or ENSHGLG00000014819 or Pik3r6

33. HMR_6557, EC 3.1.3.-
   H2O + phosphatidylinositol-3,4,5-trisphosphate => 1-phosphatidyl-1D-myo-inositol-3,4-bisphosphate + Pi  (cytosol)
   Genes: Mtmr1 or Asb12 or Plppr5 or LOC101713458 or ENSHGLG00000002452 or Tns2 or Ptpdc1 or Mtmr7 or ENSHGLG00000004229 or LOC101700514 or Nt5dc3 or ENSHGLG00000004940 or Nt5m or Nt5c or Inppl1 or Sgpp1 or Inpp5f or Phpt1 or Plpp7 or Ptprq or Pmpca or ENSHGLG00000012958 or ENSHGLG00000013182 or Ctdspl2 or Mtmr2 or Mtmr6 or Sacm1l or ENSHGLG00000017089 or Mtmr14 or Sgpp2 or ENSHGLG00000020865
   Evidence: PMID 7556092

34. HMR_6592, EC 2.7.1.68
   1-phosphatidyl-1D-myo-inositol-3,4-bisphosphate + ATP => ADP + H+ + phosphatidylinositol-3,4,5-trisphosphate  (cytosol)
   Genes: ENSHGLG00000003632 or Pip5k1a or Pip5k1b or Pip5k1c or ENSHGLG00000017850 or Pip5kl1
   Evidence: PMID 9211928, 10231032, 11493657, 10358929

35. Phosphatidylinositol-3, 4, 5-Trisphosphate 3-Phosphatase, EC 3.1.3.67
   H2O + phosphatidylinositol-3,4,5-trisphosphate => phosphatidylinositol-3,5-bisphosphate + Pi  (cytosol)
   Genes: ENSHGLG00000000143 or ENSHGLG00000000962 or ENSHGLG00000007483 or Pten
   Evidence: PMID 7556092

36. HMR_6559, EC 3.1.4.11
   H2O + phosphatidylinositol-4,5-bisphosphate => 1,2-diacylglycerol-LD-PI pool + D-myo-inositol-1,4,5-trisphosphate + H+  (cytosol)
   Genes: Plcg1 or Plcl2 or ENSHGLG00000007346 or Plcd4 or ENSHGLG00000010738 or Plcb2 or ENSHGLG00000013624 or Plcb3 or ENSHGLG00000014242 or Plcd3 or Plcl1 or ENSHGLG00000017046 or Plch1 or Plcb1 or Plcb4 or Plcd1

37. HMR_6560, EC 3.1.3.56
   D-myo-inositol-1,4,5-trisphosphate + H2O => 1D-myo-inositol-1,4-bisphosphate + Pi  (cytosol)
   Genes: Inpp5j or Inpp5k or Inpp5a

38. HMR_6561, EC 3.1.3.57
   1D-myo-inositol-1,4-bisphosphate + H2O => 1D-myo-inositol-4-phosphate + Pi  (cytosol)
   Genes: ENSHGLG00000001997 or ENSHGLG00000009144 or ENSHGLG00000018332

39. HMR_6562, EC 3.1.3.25
   1D-myo-inositol-4-phosphate + H2O => inositol + Pi  (cytosol)
   Genes: Bpnt2 or Impa1 or Impa2

40. HMR_8806
   1D-myo-inositol-1,4-bisphosphate + H2O => inositol-1-phosphate + Pi  (cytosol)

41. HMR_6563, EC 2.7.1.127
   ATP + D-myo-inositol-1,4,5-trisphosphate => 1D-myo-inositol-1,3,4,5-tetrakisphosphate + ADP + H+  (cytosol)
   Genes: Itpkc or Itpkb or Itpka

42. HMR_6564, EC 3.1.3.62
   1D-myo-inositol-1,3,4,5-tetrakisphosphate + H2O => D-myo-inositol-1,4,5-trisphosphate + Pi  (cytosol)
   Genes: Minpp1

43. HMR_6573, EC 2.7.1.151
   ATP + D-myo-inositol-1,4,5-trisphosphate => 1D-myo-inositol-1,4,5,6-tetrakisphosphate + ADP + H+  (cytosol)
   Genes: ENSHGLG00000004798 or ENSHGLG00000010801 or Ipmk

44. HMR_6574, EC 2.7.1.151
   1D-myo-inositol-1,4,5,6-tetrakisphosphate + ATP => 1D-myo-inositol-1,3,4,5,6-pentakisphosphate + ADP + H+  (cytosol)
   Genes: ENSHGLG00000004798 or ENSHGLG00000010801 or Ipmk

45. HMR_6575, EC 2.7.1.134
   1D-myo-inositol-1,3,4,5,6-pentakisphosphate + ADP + H+ <=> 1D-myo-inositol-3,4,5,6-tetrakisphosphate + ATP  (cytosol)
   Genes: Itpk1

46. HMR_6576, EC 2.7.1.158
   1D-myo-inositol-1,3,4,5,6-pentakisphosphate + ATP => ADP + H+ + myo-inositol-hexakisphosphate  (cytosol)
   Genes: ENSHGLG00000004274 or Ippk

47. HMR_7652, EC 2.7.4.21
   ATP + myo-inositol-hexakisphosphate => 5-pp-inspP5 + ADP  (cytosol)
   Genes: Ppip5k2 or Ip6k1 or Ip6k2 or Ppip5k1 or ENSHGLG00000017231

48. HMR_7655, EC 3.6.1.52
   5-pp-inspP5 + H2O => H+ + myo-inositol-hexakisphosphate + Pi  (cytosol)
   Genes: ENSHGLG00000001504 or ENSHGLG00000004424 or Nudt4 or Nudt3

49. HMR_7656, EC 2.7.4.24
   5-pp-inspP5 + ATP => 1D-myo-inositol-bisdiphosphate-tetrakisphosphate + ADP  (cytosol)
   Genes: Ppip5k2 or Ppip5k1

50. HMR_8835, EC 2.7.4.21
   1D-myo-inositol-bisdiphosphate-tetrakisphosphate + 2 H2O => 1D-myo-inositol-1,3,4,5,6-pentakisphosphate + H+ + Pi + PPi  (cytosol)
   Genes: Ppip5k2 or Ip6k1 or Ip6k2 or Ppip5k1 or ENSHGLG00000017231

51. HMR_10067
   1D-myo-inositol-1,3,4,5,6-pentakisphosphate + H2O => 1D-myo-inositol-1,4,5,6-tetrakisphosphate + Pi  (cytosol)
   Genes: ENSHGLG00000004798 or ENSHGLG00000010801 or Ipmk

52. HMR_10068
   1D-myo-inositol-1,4,5,6-tetrakisphosphate + H2O => D-myo-inositol-1,4,5-trisphosphate + Pi  (cytosol)

53. HMR_6565, EC 3.1.3.56, 3.1.3.86
   1D-myo-inositol-1,3,4,5-tetrakisphosphate + H2O => 1D-myo-inositol-1,3,4-trisphosphate + Pi  (cytosol)
   Genes: Inpp5d or Inpp5j or Inpp5k or Inpp5a

54. HMR_6566, EC 2.7.1.159
   1D-myo-inositol-1,3,4-trisphosphate + ATP => 1D-myo-inositol-1,3,4,5-tetrakisphosphate + ADP + H+  (cytosol)
   Genes: Itpk1

55. HMR_6567, EC 2.7.1.159
   1D-myo-inositol-1,3,4-trisphosphate + ATP => 1D-myo-inositol-1,3,4,6-tetrakisphosphate + ADP + H+  (cytosol)
   Genes: Itpk1

56. HMR_6568, EC 2.7.1.140
   1D-myo-inositol-1,3,4,6-tetrakisphosphate + ATP => 1D-myo-inositol-1,3,4,5,6-pentakisphosphate + ADP + H+  (cytosol)
   Genes: ENSHGLG00000004798 or ENSHGLG00000010801 or Ipmk

57. HMR_6569, EC 3.1.3.57
   1D-myo-inositol-1,3,4-trisphosphate + H2O => 1D-myo-inositol-3,4-bisphosphate + Pi  (cytosol)
   Genes: ENSHGLG00000001997 or ENSHGLG00000009144 or ENSHGLG00000018332

58. HMR_6570, EC 3.1.3.66
   1D-myo-inositol-3,4-bisphosphate + H2O => 1D-myo-inositol-3-phosphate + Pi  (cytosol)
   Genes: Inpp4b or Inpp4a

59. HMR_8801
   1D-myo-inositol-1,3,4-trisphosphate + H2O => inositol-1,3-bisphosphate + Pi  (cytosol)

60. HMR_8802
   H2O + inositol-1,3-bisphosphate => inositol-1-phosphate + Pi  (cytosol)
   Genes: Mtm1 or ENSHGLG00000010043 or ENSHGLG00000018665

61. HMR_8822, EC 3.1.4.11
   1-phosphatidyl-1D-myo-inositol-4-phosphate + H2O => 1,2-diacylglycerol-LD-PI pool + 1D-myo-inositol-1,4-bisphosphate + H+  (cytosol)
   Genes: Plcg1 or Plcl2 or ENSHGLG00000007346 or Plcd4 or ENSHGLG00000010738 or Plcb2 or ENSHGLG00000013624 or Plcb3 or ENSHGLG00000014242 or Plcd3 or Plcl1 or ENSHGLG00000017046 or Plch1 or Plcb1 or Plcb4 or Plcd1

62. HMR_8815, EC 2.7.1.68
   1-phosphatidyl-1D-myo-inositol-3-phosphate + ATP => ADP + H+ + phosphatidylinositol-3,5-bisphosphate  (cytosol)
   Genes: ENSHGLG00000003632 or Pip5k1a or Pip5k1b or Pip5k1c or ENSHGLG00000017850 or Pip5kl1

63. 1-Phosphatidylinositol-4-Phosphate 5-Kinase, EC 2.7.1.68
   ATP + PI pool => 1-phosphatidyl-1D-myo-inositol-5-phosphate + ADP + H+  (Golgi apparatus)
   Genes: ENSHGLG00000003632 or Pip5k1a or Pip5k1b or Pip5k1c or ENSHGLG00000017850 or Pip5kl1
   Evidence: PMID 9211928, 10231032, 11493657, 10358929

64. Phosphatidylinositol-3, 4, 5-Trisphosphate 3-Phosphatase, EC 3.1.3.67
   1-phosphatidyl-1D-myo-inositol-5-phosphate + H2O => PI pool + Pi  (Golgi apparatus)
   Genes: ENSHGLG00000000143 or ENSHGLG00000000962 or ENSHGLG00000007483 or Pten
   Evidence: PMID 7556092, 9367831

65. HMR_6588, EC 2.7.1.137
   1-phosphatidyl-1D-myo-inositol-5-phosphate + ATP => 1-phosphatidyl-myo-inositol-3,5-bisphosphate + ADP + H+  (Golgi apparatus)
   Genes: Pik3c3
   Evidence: PMID 9211928, 9043658, 11493657, 10358929

66. HMR_6581, EC 2.7.1.68
   ATP + PI pool => 1-phosphatidyl-1D-myo-inositol-5-phosphate + ADP + H+  (endoplasmic reticulum)
   Genes: ENSHGLG00000003632 or Pip5k1a or Pip5k1b or Pip5k1c or ENSHGLG00000017850 or Pip5kl1
   Evidence: PMID 9211928, 10231032, 11493657, 10358929

67. HMR_6585, EC 3.1.3.67
   1-phosphatidyl-1D-myo-inositol-5-phosphate + H2O => PI pool + Pi  (endoplasmic reticulum)
   Genes: ENSHGLG00000000143 or ENSHGLG00000000962 or ENSHGLG00000007483 or Pten
   Evidence: PMID 7556092, 9367831

68. HMR_8827, EC 2.7.1.154
   ATP + PI pool => 1-phosphatidyl-1D-myo-inositol-3-phosphate + ADP + H+  (endoplasmic reticulum)
   Genes: (Pik3c2a and Pik3c2b) or Pik3c2g

69. HMR_6589, EC 2.7.1.137
   1-phosphatidyl-1D-myo-inositol-5-phosphate + ATP => 1-phosphatidyl-myo-inositol-3,5-bisphosphate + ADP + H+  (endoplasmic reticulum)
   Genes: Pik3c3
   Evidence: PMID 9211928, 9043658, 11493657, 10358929

70. HMR_8825, EC 2.7.1.154
   1-phosphatidyl-1D-myo-inositol-5-phosphate + ATP => ADP + H+ + phosphatidylinositol-3,5-bisphosphate  (endoplasmic reticulum)
   Genes: (Pik3c2a and Pik3c2b) or Pik3c2g

71. HMR_8799, EC 2.7.1.151
   1D-myo-inositol-1,3,4,5-tetrakisphosphate + ATP => 1D-myo-inositol-1,3,4,5,6-pentakisphosphate + ADP + H+  (nucleus)
   Genes: ENSHGLG00000004798 or ENSHGLG00000010801 or Ipmk

72. HMR_8803, EC 2.7.1.151
   1D-myo-inositol-1,4,5,6-tetrakisphosphate + ATP => 1D-myo-inositol-1,3,4,5,6-pentakisphosphate + ADP + H+  (nucleus)
   Genes: ENSHGLG00000004798 or ENSHGLG00000010801 or Ipmk

73. HMR_8804, EC 2.7.1.151
   ATP + D-myo-inositol-1,4,5-trisphosphate => 1D-myo-inositol-1,4,5,6-tetrakisphosphate + ADP + H+  (nucleus)
   Genes: ENSHGLG00000004798 or ENSHGLG00000010801 or Ipmk

74. HMR_8805, EC 2.7.1.151
   ATP + D-myo-inositol-1,4,5-trisphosphate => 1D-myo-inositol-1,3,4,5-tetrakisphosphate + ADP + H+  (nucleus)
   Genes: ENSHGLG00000004798 or ENSHGLG00000010801 or Ipmk

75. HMR_8807, EC 3.1.3.67
   H2O + phosphatidylinositol-3,4,5-trisphosphate => phosphatidylinositol-4,5-bisphosphate + Pi  (nucleus)
   Genes: ENSHGLG00000000143 or ENSHGLG00000000962 or ENSHGLG00000007483 or Pten

76. HMR_8816
   ATP + phosphatidylinositol-4,5-bisphosphate => ADP + H+ + phosphatidylinositol-3,4,5-trisphosphate  (nucleus)
   Genes: ENSHGLG00000002414 or Pik3cd or Pik3cg or Pik3cb or Pik3ca or ENSHGLG00000019194

77. HMR_8808
   H2O + phosphatidylinositol-3,4,5-trisphosphate => 1-phosphatidyl-1D-myo-inositol-3,4-bisphosphate + Pi  (nucleus)
   Genes: Inpp5d or Inppl1

78. HMR_8809
   1-phosphatidyl-1D-myo-inositol-3,4-bisphosphate + H2O => 1-phosphatidyl-1D-myo-inositol-4-phosphate + Pi  (nucleus)
   Genes: Mtm1 or ENSHGLG00000010043 or ENSHGLG00000018665

79. HMR_8819
   1-phosphatidyl-1D-myo-inositol-4-phosphate + ATP => 1-phosphatidyl-1D-myo-inositol-3,4-bisphosphate + ADP + H+  (nucleus)
   Genes: (Pik3c2a and Pik3c2b) or Pik3c2g

80. HMR_8810
   1-phosphatidyl-1D-myo-inositol-3,4-bisphosphate + H2O => 1-phosphatidyl-1D-myo-inositol-3-phosphate + Pi  (nucleus)
   Genes: Inpp4b or Inpp4a

81. HMR_8812
   1-phosphatidyl-1D-myo-inositol-3-phosphate + H2O => PI pool + Pi  (nucleus)
   Genes: Mtm1 or ENSHGLG00000010043 or ENSHGLG00000018665

82. HMR_8829
   ATP + PI pool => 1-phosphatidyl-1D-myo-inositol-3-phosphate + ADP + H+  (nucleus)
   Genes: Pik3c3

83. HMR_8814
   1-phosphatidyl-1D-myo-inositol-3-phosphate + ATP => 1-phosphatidyl-1D-myo-inositol-3,4-bisphosphate + ADP + H+  (nucleus)
   Genes: ENSHGLG00000003632 or Pip5k1a or Pip5k1b or Pip5k1c or ENSHGLG00000017850 or Pip5kl1

84. HMR_8811
   1-phosphatidyl-1D-myo-inositol-3,4-bisphosphate + ATP => ADP + H+ + phosphatidylinositol-3,4,5-trisphosphate  (nucleus)
   Genes: ENSHGLG00000003632 or Pip5k1a or Pip5k1b or Pip5k1c or ENSHGLG00000017850 or Pip5kl1

85. HMR_8830
   ATP + PI pool => 1-phosphatidyl-1D-myo-inositol-4-phosphate + ADP + H+  (nucleus)
   Genes: ENSHGLG00000001184 or Pi4k2b or Pi4kb or Pi4k2a

86. HMR_8820
   1-phosphatidyl-1D-myo-inositol-4-phosphate + H2O => PI pool + Pi  (nucleus)

87. HMR_8831
   ATP + PI pool => 1-phosphatidyl-1D-myo-inositol-5-phosphate + ADP + H+  (nucleus)
   Genes: ENSHGLG00000003632 or Pip5k1a or Pip5k1b or Pip5k1c or ENSHGLG00000017850 or Pip5kl1

88. HMR_8826
   1-phosphatidyl-1D-myo-inositol-5-phosphate + ATP => ADP + H+ + phosphatidylinositol-4,5-bisphosphate  (nucleus)
   Genes: Pip4k2a or Pip4k2b or Pip4k2c

89. HMR_8817
   H2O + phosphatidylinositol-4,5-bisphosphate => 1-phosphatidyl-1D-myo-inositol-4-phosphate + Pi  (nucleus)
   Genes: Ocrl or Synj1 or Synj2 or Inpp5b or Inpp5e

90. HMR_8821
   1-phosphatidyl-1D-myo-inositol-4-phosphate + ATP => ADP + H+ + phosphatidylinositol-4,5-bisphosphate  (nucleus)
   Genes: ENSHGLG00000003632 or Pip5k1a or Pip5k1b or Pip5k1c or ENSHGLG00000017850 or Pip5kl1

91. HMR_8818, EC 3.1.4.11
   H2O + phosphatidylinositol-4,5-bisphosphate => D-myo-inositol-1,4,5-trisphosphate + H+ + 1,2-diacylglycerol-LD-PI pool  (nucleus)
   Genes: Plcg1 or ENSHGLG00000007346 or Plcd4 or Plcb2 or ENSHGLG00000013624 or Plcb3 or ENSHGLG00000014242 or Plcd3 or Plcb1 or Plcb4 or Plcd1

92. HMR_8823, EC 3.1.4.11
   1-phosphatidyl-1D-myo-inositol-4-phosphate + H2O => 1D-myo-inositol-1,4-bisphosphate + H+ + 1,2-diacylglycerol-LD-PI pool  (nucleus)
   Genes: Plcb1

93. HMR_8833, EC 3.1.4.11
   H2O + PI pool => H+ + inositol-1-phosphate + 1,2-diacylglycerol-LD-PI pool  (nucleus)
   Genes: Plcb1

Genes: Plcg1, Plcl2, ENSHGLG00000007346, Plcd4, ENSHGLG00000010738, Plcb2, ENSHGLG00000013624, Plcb3, ENSHGLG00000014242, Plcd3, Plcl1, ENSHGLG00000017046, Plch1, Plcb1, Plcb4, Plcd1, Isyna1, ENSHGLG00000016408, Bpnt2, Impa1, Impa2, Pik3c3, Mtm1, Mtmr12, ENSHGLG00000010043, ENSHGLG00000018665, Pikfyve, Mtmr1, Asb12, Plppr5, LOC101713458, ENSHGLG00000002452, Tns2, Ptpdc1, Mtmr7, ENSHGLG00000004229, LOC101700514, Nt5dc3, ENSHGLG00000004940, Nt5m, Nt5c, Inppl1, Sgpp1, Inpp5f, Phpt1, Plpp7, Ptprq, Pmpca, ENSHGLG00000012958, ENSHGLG00000013182, Ctdspl2, Mtmr2, Mtmr6, Sacm1l, ENSHGLG00000017089, Mtmr14, Sgpp2, ENSHGLG00000020865, ENSHGLG00000001184, Pi4k2b, Pi4kb, Pi4k2a, Pik3c2a, Pik3c2b, Pik3c2g, ENSHGLG00000006806, Pik3r5, Inpp4b, Inpp4a, ENSHGLG00000000143, ENSHGLG00000000962, ENSHGLG00000007483, Pten, ENSHGLG00000003632, Pip5k1a, Pip5k1b, Pip5k1c, ENSHGLG00000017850, Pip5kl1, Ocrl, Synj1, Synj2, Inpp5b, Inpp5e, Pip4p1, ENSHGLG00000011605, Pip4p2, ENSHGLG00000019196, Pip4k2a, Pip4k2b, Pip4k2c, ENSHGLG00000002414, Pik3ca, ENSHGLG00000019194, Pik3r1, Pik3r3, Pik3r2, Pik3cd, Pik3cg, Pik3cb, ENSHGLG00000014819, Pik3r6, Inpp5j, Inpp5k, Inpp5a, ENSHGLG00000001997, ENSHGLG00000009144, ENSHGLG00000018332, Itpkc, Itpkb, Itpka, Minpp1, Inpp5d, Itpk1, ENSHGLG00000004798, ENSHGLG00000010801, Ipmk, ENSHGLG00000004274, Ippk, Ppip5k2, Ip6k1, Ip6k2, Ppip5k1, ENSHGLG00000017231, ENSHGLG00000001504, ENSHGLG00000004424, Nudt4, Nudt3

Subsystem: Inositol phosphate metabolism